# Degradation of flavonoids - Terricaulis silvestris
KEGG pathway tsv00946
Organism: Terricaulis silvestris (Prokaryotes > Bacteria > Alphaproteobacteria > Terricaulis)
Projected from a reference pathway through KEGG orthologs, so not all of it need apply to this organism.
Class: Metabolism > Biosynthesis of other secondary metabolites

Reactions:
- Daidzin => Daidzein. Daidzin + H2O <=> Daidzein + beta-D-Glucose (R13051, EC 3.2.1.21). Catalysed by beta-glucosidase: bglA_1 (DSM104635_01562), bglA_2 (DSM104635_01615).
- Genistin => Genistein. Genistin + H2O <=> Genistein + beta-D-Glucose (R13052, EC 3.2.1.21). Catalysed by beta-glucosidase: bglA_1, bglA_2.
- Rutin => Isoquercitrin. Rutin + H2O <=> Isoquercitrin + beta-L-Rhamnose (R13063, EC 3.2.1.40). Catalysed by alpha-L-rhamnosidase: DSM104635_01750.
- Isoquercitrin => Quercetin. Isoquercitrin + H2O <=> Quercetin + beta-D-Glucose (R13065, EC 3.2.1.21). Catalysed by beta-glucosidase: bglA_1, bglA_2.
- Naringin => Naringenin 7-O-beta-D-glucoside. Naringin + H2O <=> Naringenin 7-O-beta-D-glucoside + beta-L-Rhamnose (R13064, EC 3.2.1.40). Catalysed by alpha-L-rhamnosidase: DSM104635_01750.
- Naringenin 7-O-beta-D-glucoside => Naringenin. Naringenin 7-O-beta-D-glucoside + H2O <=> Naringenin + beta-D-Glucose (R13081, EC 3.2.1.21). Catalysed by beta-glucosidase: bglA_1, bglA_2.
